A KEGG organism pathway
Organism: Limosilactobacillus reuteri SD2112 (Prokaryotes > Bacteria > Bacilli > Limosilactobacillus)
Derived from the reference map by orthology, which does not show that the pathway is active here.

## Reactions
- D-Glucose 1-phosphate => UDP-glucose. UTP + D-Glucose 1-phosphate <=> Diphosphate + UDP-glucose (R00289, EC 2.7.7.9). Catalysed by UTP--glucose-1-phosphate uridylyltransferase: galU (HMPREF0538_21583).
- D-Ribulose 5-phosphate <=> D-Xylulose 5-phosphate (R01529, EC 5.1.3.1). Catalysed by ribulose-phosphate 3-epimerase: rpe (HMPREF0538_20172).
- L-Arabinose <=> L-Ribulose (R01761, EC 5.3.1.4). Catalysed by L-arabinose isomerase: araA (HMPREF0538_21705).
- L-Ribulose 5-phosphate <=> D-Xylulose 5-phosphate (R05850, EC 5.1.3.4). Catalysed by L-ribulose-5-phosphate 4-epimerase: araD (HMPREF0538_21704).

Name of this pathway: Pentose and glucuronate interconversions - Limosilactobacillus reuteri SD2112
KEGG pathway lru00040
Class: Metabolism > Carbohydrate metabolism
